Phenylalanine Metabolism (SMP0121218, PW122512)

Organism: Danio rerio
Category: Metabolite Pathway / Metabolic

Summary:
Phenylalanine is one of the 22 proteinogenic amino acids present in organisms, specifically its L-isomer. It is an alpha-amino acid, meaning the side chain is present on the first, or alpha, carbon of the compound. In this case, the side chain is a benzyl group, and as this is inert and hydrophobic, leading the amino acid itself to be neutral and non-polar. Phenylalanine is also an essential amino acid in zebrafish, meaning that they can not be synthesized de novo by the organism, and instead must be obtained from food sources, including supplements if necessary. L-henylalanine can come from phenylalanine biosynthesis, and can be converted by phenylalanine hydroxylase to L-tyrosine. L-tyrosine can then be used in tyrosine metabolism. L-phenylalanine can also be converted to and from phenylpyruvic acid in the mitochondria by either aspartae aminotransferase or tyrosine transaminase. It can also be converted to phenylpyruvic acid in a non-reversible reaction catalyzed by amine oxidase. Phenylpyruvic acid can be converted to ortho-hydroxyphenylacetc acid by 4-hydroxyphenylpyruvate dioxygenase which removes a carbon atom from the structure and alters some bonds. It can also be reversibly converted to enol-phenylpyruvate by phenylpyruvate tautomerase. Finally, L-phenylalanine can be converted to phenylethylamine by aromatic-L-amino-acid decarboxylase, which removes a carbon dioxide molecule. From here, phenylethylamine is converted reversibly to phenylacetaldehyde by either a primary amine oxidase or monoamine oxidase. Phenylacetaldehyde is then converted reversibly to phenylacetic acid by aldehyde dehydrogenase, forming the final product of the pathway.

Compounds and other labels in the diagram:
4a-Carbinolamine tetrahydrobiopterin; Ammonia; Carbon dioxide; Enol-phenylpyruvate; Hydrogen Ion; Hydrogen peroxide; L-Glutamic acid; L-Phenylalanine; L-Tyrosine; NAD; NADH; ortho-Hydroxyphenylacetic acid; Oxoglutaric acid; Oxygen; Phenylacetaldehyde; Phenylacetic acid; Phenylethylamine; Phenylpyruvic acid; Pyridoxal 5'-phosphate; Tetrahydrobiopterin; Water

Reactions among these elements:
1. L-Phenylalanine => Phenylethylamine + Carbon dioxide; catalyst: Aromatic-L-amino-acid decarboxylase
2. Phenylethylamine + Oxygen + Water <=> Phenylacetaldehyde + Ammonia + Hydrogen peroxide; catalyst: Monoamine oxidase (mao), Primary-amine oxidase
3. L-Phenylalanine + Oxoglutaric acid <=> Phenylpyruvic acid + L-Glutamic acid; catalyst: Aspartate aminotransferase, Tyrosine transaminase
4. Phenylpyruvic acid <=> Enol-phenylpyruvate; catalyst: Phenylpyruvate tautomerase
5. Phenylpyruvic acid + Oxygen => ortho-Hydroxyphenylacetic acid + Carbon dioxide; catalyst: 4-hydroxyphenylpyruvate dioxygenase

References:
PMID 10537203, PMID 9603882, PMID 9098055, PMID 19016485, PMID 21663450, PMID 20660314, PMID 23594743, PMID 15621520, PMID 16917825, PMID 17442392